# Protein modification > lipidation > glycophosphatidylinositol (GPI) anchor addition > GPI transamidase complex > component PIG-S

Organism: Brassica napus
Source: MapMan bin assignment (PLAZA 5.0)

Genes assigned to this bin (3):
- A05p41030
- C05p60190
- A05p41020

Identifier: 18.3.4.2.2
Parent bin: Protein modification > lipidation > glycophosphatidylinositol (GPI) anchor addition > GPI transamidase complex
